Organism: Robbsia andropogonis. Proteins placed by automatic annotation (unreviewed entries).

Member: D-alanine--D-alanine ligase (EC 6.3.2.4). Genes: ddl (WM40_20605, A0A0F5JVL6)
  2 D-alanine + ATP = D-alanyl-D-alanine + ADP + phosphate + H(+) [RHEA:11224]
Member: UDP-N-acetylmuramoyl-L-alanine--D-glutamate ligase (EC 6.3.2.9). Genes: murD (WM40_20625, A0A0F5JXA9)
  UDP-N-acetyl-alpha-D-muramoyl-L-alanine + D-glutamate + ATP = UDP-N-acetyl-alpha-D-muramoyl-L-alanyl-D-glutamate + ADP + phosphate + H(+) [RHEA:16429]
Member: UDP-N-acetylglucosamine 1-carboxyvinyltransferase (EC 2.5.1.7). Genes: murA (WM40_18470, A0A0F5JYD1)
  phosphoenolpyruvate + UDP-N-acetyl-alpha-D-glucosamine = UDP-N-acetyl-3-O-(1-carboxyvinyl)-alpha-D-glucosamine + phosphate [RHEA:18681]
Member: UDP-N-acetylmuramate--L-alanine ligase (EC 6.3.2.8). Genes: murC (WM40_20610, A0A0F5JVK0)
  UDP-N-acetyl-alpha-D-muramate + L-alanine + ATP = UDP-N-acetyl-alpha-D-muramoyl-L-alanine + ADP + phosphate + H(+) [RHEA:23372]
Member: peptidoglycan glycosyltransferase (EC 2.4.99.28). Genes: ftsW (WM40_20620, A0A0F5JW60), WM40_15305 (A0A0F5JYX2), mtgA (WM40_13450, A0A0F5JZJ8), mrdB (WM40_04085, A0A0F5K3G4)
  [GlcNAc-(1->4)-Mur2Ac(oyl-L-Ala-gamma-D-Glu-L-Lys-D-Ala-D-Ala)](n)-di-trans,octa-cis-undecaprenyl diphosphate + beta-D-GlcNAc-(1->4)-Mur2Ac(oyl-L-Ala-gamma-D-Glu-L-Lys-D-Ala-D-Ala)-di-trans,octa-cis-undecaprenyl diphosphate = [GlcNAc-(1->4)-Mur2Ac(oyl-L-Ala-gamma-D-Glu-L-Lys-D-Ala-D-Ala)](n+1)-di-trans,octa-cis-undecaprenyl diphosphate + di-trans,octa-cis-undecaprenyl diphosphate + H(+) [RHEA:23708]
Member: UDP-N-acetylmuramoyl-tripeptide--D-alanyl-D-alanine ligase (EC 6.3.2.10). Genes: murF (WM40_20635, A0A0F5JVK1)
  D-alanyl-D-alanine + UDP-N-acetyl-alpha-D-muramoyl-L-alanyl-gamma-D-glutamyl-meso-2,6-diaminopimelate + ATP = UDP-N-acetyl-alpha-D-muramoyl-L-alanyl-gamma-D-glutamyl-meso-2,6-diaminopimeloyl-D-alanyl-D-alanine + ADP + phosphate + H(+) [RHEA:28374]
Member: phospho-N-acetylmuramoyl-pentapeptide-transferase (EC 2.7.8.13). Genes: mraY (WM40_20630, A0A0F5JW22)
  UDP-N-acetyl-alpha-D-muramoyl-L-alanyl-gamma-D-glutamyl-meso-2,6-diaminopimeloyl-D-alanyl-D-alanine + di-trans,octa-cis-undecaprenyl phosphate = di-trans,octa-cis-undecaprenyl diphospho-N-acetyl-alpha-D-muramoyl-L-alanyl-D-glutamyl-meso-2,6-diaminopimeloyl-D-alanyl-D-alanine + UMP [RHEA:28386]
Other members. Genes: murJ (WM40_13900, A0A0F5JZM5), WM40_05255 (A0A0F5K496)

Pathway: peptidoglycan biosynthesis (cell wall biogenesis) in Robbsia andropogonis.
